L-tryptophan biosynthesis in Chondromyces crocatus

Class: Amino-acid biosynthesis. Proteins placed by automatic annotation (unreviewed entries).

Sub-pathway: L-tryptophan from chorismate
Step 3 of 5: phosphoribosylanthranilate isomerase (EC 5.3.1.24). Genes: trpF (CMC5_051690, A0A0K1EJG4)
  N-(5-phospho-beta-D-ribosyl)anthranilate = 1-(2-carboxyphenylamino)-1-deoxy-D-ribulose 5-phosphate [RHEA:21540]
